Purine nucleoside salvage in Flavobacterium segetis

Class: Purine metabolism. Proteins placed by automatic annotation (unreviewed entries).

Other members. Genes: SAMN05444396_101453 (A0A1M5EL96)
